D-Amino acid metabolism - Paenibacillus sophorae
KEGG pathway psop00470
Organism: Paenibacillus sophorae (Prokaryotes > Bacteria > Bacilli > Paenibacillus)
Derived from the reference map by orthology, which does not show that the pathway is active here.
Class: Metabolism > Metabolism of other amino acids

Reactions:
  L-Alanine <=> D-Alanine (R00401, EC 5.1.1.1). Catalysed by alanine racemase: alr (KP014_09155), alr (KP014_14530).
  D-Alanine => D-Alanyl-D-alanine. ATP + 2 D-Alanine <=> ADP + Orthophosphate + D-Alanyl-D-alanine (R01150, EC 6.3.2.4). Catalysed by D-alanine-D-alanine ligase: KP014_06460, KP014_10135.
  D-Glutamine => D-Glutamate. D-Glutamine + H2O <=> D-Glutamate + Ammonia (R01579, EC 3.5.1.2). Catalysed by phosphoribosylformylglycinamidine synthase subunit PurQ / glutaminase: purQ (KP014_06760).
  D-Glutamate => UDP-N-acetylmuramoyl-L-alanyl-D-glutamate. ATP + UDP-N-acetylmuramoyl-L-alanine + D-Glutamate <=> ADP + Orthophosphate + UDP-N-acetylmuramoyl-L-alanyl-D-glutamate (R02783, EC 6.3.2.9). Catalysed by UDP-N-acetylmuramoylalanine--D-glutamate ligase: KP014_23990.
  N-Acetyl-D-glutamate <=> N-Acetyl-L-glutamate (R13097, EC 5.1.1.25). Catalysed by L-Ala-D/L-Glu epimerase / N-acetyl-D-glutamate racemase: KP014_27670.
  L-Glutamate <=> D-Glutamate (R00260, EC 5.1.1.3). Catalysed by glutamate racemase: racE (KP014_13400).
  LL-2,6-Diaminoheptanedioate <=> meso-2,6-Diaminoheptanedioate (R02735, EC 5.1.1.7). Catalysed by diaminopimelate epimerase: dapF (KP014_15905).
  meso-2,6-Diaminoheptanedioate => L-Lysine. meso-2,6-Diaminoheptanedioate <=> L-Lysine + CO2 (R00451, EC 4.1.1.20). Catalysed by diaminopimelate decarboxylase: lysA (KP014_22615), lysA (KP014_14035).
